Ubiquinone biosynthesis in Legionella santicrucis

Class: Cofactor biosynthesis. Proteins placed by automatic annotation (unreviewed entries).

Member: 4-hydroxybenzoate polyprenyltransferase (EC 2.5.1.39). Genes: ubiA (Lsan_0001, A0A0W0ZM34)
  all-trans-octaprenyl diphosphate + 4-hydroxybenzoate = 4-hydroxy-3-(all-trans-octaprenyl)benzoate + diphosphate [RHEA:27782]
Member: 2-methoxy-6-polyprenyl-1,4-benzoquinol methylase (EC 2.1.1.201); demethylmenaquinone methyltransferase (EC 2.1.1.163). Genes: ubiE_1 (Lsan_0742, A0A0W0Z8Y4)
  a 2-methoxy-6-(all-trans-polyprenyl)benzene-1,4-diol + S-adenosyl-L-methionine = a 5-methoxy-2-methyl-3-(all-trans-polyprenyl)benzene-1,4-diol + S-adenosyl-L-homocysteine + H(+) [RHEA:28286]
  a 2-demethylmenaquinol + S-adenosyl-L-methionine = a menaquinol + S-adenosyl-L-homocysteine + H(+) [RHEA:42640]
Member: 3-demethylubiquinol 3-O-methyltransferase (EC 2.1.1.64); 2-polyprenyl-6-hydroxyphenol methylase (EC 2.1.1.222). Genes: ubiG (Lsan_2198, A0A0W0YRY5)
  a 3-demethylubiquinol + S-adenosyl-L-methionine = a ubiquinol + S-adenosyl-L-homocysteine + H(+) [RHEA:44380]
  a 3-(all-trans-polyprenyl)benzene-1,2-diol + S-adenosyl-L-methionine = a 2-methoxy-6-(all-trans-polyprenyl)phenol + S-adenosyl-L-homocysteine + H(+) [RHEA:31411]
Member: 3-demethoxyubiquinol 3-hydroxylase (EC 1.14.99.60). Genes: coq7 (Lsan_3937, A0A0W0Y9B1)
  a 5-methoxy-2-methyl-3-(all-trans-polyprenyl)benzene-1,4-diol + AH2 + O2 = a 3-demethylubiquinol + A + H2O [RHEA:50908]
Other members. Genes: ubiK (Lsan_3734, A0A0W0Y8P0), visC (Lsan_1992, A0A0W0YU96), ubiH (Lsan_1993, A0A0W0YUA2), ubiJ (Lsan_0743, A0A0W0Z903), ubiB (Lsan_0744, A0A0W0Z9Z2)
